L-valine biosynthesis in Kocuria rosea subsp. polaris

Class: Amino-acid biosynthesis. Proteins placed by automatic annotation (unreviewed entries).

Sub-pathway: L-valine from pyruvate
Step 1 of 4: acetolactate synthase (EC 2.2.1.6). Genes: GY22_13940 (A0A0A6VNT0), GY22_13945 (A0A0A6VQ12)
  2 pyruvate + H(+) = (2S)-2-acetolactate + CO2 [RHEA:25249]
Step 2 of 4: ketol-acid reductoisomerase (NADP(+)) (EC 1.1.1.86); ketol-acid reductoisomerase [NAD(P)(+)] (EC 1.1.1.383). Genes: ilvC (GY22_13950, A0A0A6YBD1)
  (2R)-2,3-dihydroxy-3-methylbutanoate + NADP(+) = (2S)-2-acetolactate + NADPH + H(+) [RHEA:22068]
  (2R,3R)-2,3-dihydroxy-3-methylpentanoate + NADP(+) = (S)-2-ethyl-2-hydroxy-3-oxobutanoate + NADPH + H(+) [RHEA:13493]
Step 3 of 4: dihydroxy-acid dehydratase (EC 4.2.1.9). Genes: ilvD (GY22_11965, A0A0A6VTD3)
  (2R)-2,3-dihydroxy-3-methylbutanoate = 3-methyl-2-oxobutanoate + H2O [RHEA:24809]
  (2R,3R)-2,3-dihydroxy-3-methylpentanoate = (S)-3-methyl-2-oxopentanoate + H2O [RHEA:27694]
Step 3 of 4: dihydroxy-acid dehydratase (EC 4.2.1.9). Genes: ilvD (GY22_00715, A0A0A6VYQ0)
  (2R,3R)-2,3-dihydroxy-3-methylpentanoate = (S)-3-methyl-2-oxopentanoate + H2O [RHEA:27694]
  (2R)-2,3-dihydroxy-3-methylbutanoate = 3-methyl-2-oxobutanoate + H2O [RHEA:24809]
Step 4 of 4: branched-chain-amino-acid transaminase (EC 2.6.1.42). Genes: GY22_13970 (A0A0A6VQ18)
  L-leucine + 2-oxoglutarate = 4-methyl-2-oxopentanoate + L-glutamate [RHEA:18321]
  L-isoleucine + 2-oxoglutarate = (S)-3-methyl-2-oxopentanoate + L-glutamate [RHEA:24801]
  L-valine + 2-oxoglutarate = 3-methyl-2-oxobutanoate + L-glutamate [RHEA:24813]
